Protein sumoylation in Fusarium austroafricanum

Class: Protein modification. Proteins placed by automatic annotation (unreviewed entries).

Other members. Genes: F53441_10270 (A0A8H4K9V0), F53441_4701 (A0A8H4KLI7), F53441_4570 (A0A8H4KLR6)
